Acetyl-CoA biosynthesis in Prauserella muralis

Class: Metabolic intermediate biosynthesis. Proteins placed by automatic annotation (unreviewed entries).

Sub-pathway: acetyl-CoA from acetate
Step 1 of 2: acetate kinase (EC 2.7.2.1). Genes: ackA (BAY60_07495, A0A2V4BDI4)
  acetate + ATP = acetyl phosphate + ADP [RHEA:11352]
